Nucleotide salvage pathway in Akkermansia muciniphila YL44
Subsystem of AGORA2 Akkermansia muciniphila YL44, a genome-scale metabolic model of Akkermansia muciniphila YL44, version 2.01. It holds 3 reactions and 2 genes.

1. Guanine Phosphoribosyltransferase (GUAPRT), EC 2.4.2.22, 2.4.2.7, 2.4.2.8
   Guanine + 5-Phospho-alpha-D-ribose 1-diphosphate -> GMP + Diphosphate  (cytosol)
   Genes: Akkermansia_muciniphila_YL44__.RAST.CDS.1243
   Rhea 25427; KEGG R01229; MetaNetX MNXR100409

2. Hypoxanthine Phosphoribosyltransferase (Hypoxanthine) (HXPRT), EC 2.4.2.8
   Hypoxanthine + 5-Phospho-alpha-D-ribose 1-diphosphate -> IMP + Diphosphate  (cytosol)
   Genes: Akkermansia_muciniphila_YL44__.RAST.CDS.1243
   Rhea 17976; KEGG R01132; MetaNetX MNXR100752

3. uracil phosphoribosyltransferase (UPPRT), EC 2.4.2.9
   5-Phospho-alpha-D-ribose 1-diphosphate + uracil -> Diphosphate + UMP  (cytosol)
   Genes: Akkermansia_muciniphila_YL44__.RAST.CDS.1728 and Akkermansia_muciniphila_YL44__.RAST.CDS.1728
   KEGG R00966; MetaNetX MNXR105142